MapMan bin: RNA processing > RNA 3'-end processing > mRNA polyadenylation > Cleavage and Polyadenylation Specificity Factor (CPSF) complex > component CPSF160/Yhh1
Species: Marchantia polymorpha
Database: MapMan bin assignment (PLAZA 5.0)
Identifier: 16.3.1.2.1
Parent bin: RNA processing > RNA 3'-end processing > mRNA polyadenylation > Cleavage and Polyadenylation Specificity Factor (CPSF) complex

Genes assigned to this bin (1):
- Mapoly0021s0083
